Organism: Rhizopus stolonifer. Proteins placed by automatic annotation (unreviewed entries).

Other members. Genes: CU098_000201 (A0A367IMQ5), MCD4_1 (CU098_002246, A0A367ISH2), CU098_007322 (A0A367IZM2), CU098_007506 (A0A367J594), CU098_000974 (A0A367J643), CU098_009549 (A0A367J960), CU098_009545 (A0A367J9Q1), GPI8 (CU098_008034, A0A367K0G3), PBN1 (CU098_010265, A0A367K5E4), GWT1_1 (CU098_009926, A0A367K5I0), CU098_006391 (A0A367KJ65), GPI3_1 (CU098_007524, A0A367KJA6), CU098_003852 (A0A367KL20), LAS21 (CU098_003143, A0A367KN96), CU098_002515 (A0A367KQG3), CU098_013050 (A0A367KQM8), CU098_007877 (A0A367KTC8), CU098_013548 (A0A367KV97), MCD4_2 (CU098_013911, A0A367KX23), GWT1_2 (CU098_013839, A0A367KYF0), GPI3_2 (CU098_013969, A0A367KYP5)

Pathway: glycosylphosphatidylinositol-anchor biosynthesis (glycolipid biosynthesis) in Rhizopus stolonifer.
